Acylcarnitine 12-Methyltetradecanoylcarnitine (SMP0123635, PW125091)

Organism: Homo sapiens
Category: Metabolite Pathway / Metabolic

Description
12-Methyltetradecanoylcarnitine is an acylcarnitine. The general role of acylcarnitines is to transport acyl-groups, organic acids and fatty acids, from the cytoplasm into the mitochondria so that they can be broken down to produce energy. As part of this process, 12-methyltetradecanoic acid is first transported into the cell via the long-chain fatty acid transport protein 1 (FATP1). Once inside the cell it undergoes a reaction to form an acyl-CoA derivative called 12-methyltetradecanoyl-CoA. This reaction is facilitated by the long-chain fatty-acid CoA ligase 1 protein, which adds a CoA moiety to appropriate acyl groups. Many acyl-CoA groups will then further react with other zwitterionic compounds such as carnitine (to form acylcarnitines) and amino acids (to form acyl amides). The carnitine needed to form acylcarnitines inside the cell is transported into the cell by the organic cation/carnitine transporter 2. In forming an acylcarnitine derivative, 12-methyltetradecanoyl-CoA reacts with L-carnitine to form 12-methyltetradecanoylcarnitine. This reaction is catalyzed by carnitine O-palmitoyltransferase. This enzyme resides in the mitochondrial outer membrane. While this reaction takes place, the 12-methyltetradecanoylcarnitine is moved into the mitochondrial intermembrane space. Following the reaction, the newly synthesized acylcarnitine is transported into the mitochondrial matrix by a mitochondrial carnitine/acylcarnitine carrier protein found in the mitochondrial inner membrane. Once in the matrix, 12-methyltetradecanoylcarnitine can react with the carnitine O-palmitoyltransferase 2 enzyme found in the mitochondrial inner membrane to once again form 12-methyltetradecanoyl-CoA and L-carnitine. 12-Methyltetradecanoyl-CoA then enters into the mitochondrial beta-oxidation pathway to form aceytl-CoA. Acetyl-CoA can go on to enter the TCA cycle, or it can react with L-carnitine to form L-acetylcarnitine in a reaction catalyzed by Carnitine O-acetyltransferase. This reaction can occur in both directions, and L-acetylcarnitine and CoA can react to form acetyl-CoA and L-carnitine in certain circumstances. Finally, acetyl-CoA in the cytosol can be catalyzed by acetyl-CoA carboxylase 1 to form malonyl-CoA, which inhibits the action of carnitine O-palmitoyltransferase 1, thereby preventing 12-methyltetradecanoylcarnitine from forming and thereby preventing it from being transported into the mitochondria.

Reactions among these elements
1. Malonyl-CoA => Acetyl-CoA + Carbon dioxide; enzyme: Malonyl-CoA decarboxylase, mitochondrial (MLYCD)
2. Acetyl-CoA + L-Carnitine <=> L-Acetylcarnitine + Coenzyme A; enzyme: Carnitine O-acetyltransferase (CRAT)
3. L-Acetylcarnitine + L-Carnitine => Acetyl-CoA + Coenzyme A; enzyme: Carnitine O-acetyltransferase (CRAT)
4. Acetyl-CoA => Malonyl-CoA; enzyme: Acetyl-CoA carboxylase 1 (ACACA)

Proteins
Carnitine O-palmitoyltransferase 1, liver isoform (CPT1A, P50416); Long-chain fatty acid transport protein 1 (SLC27A1, Q6PCB7); Mitochondrial carnitine/acylcarnitine carrier protein (SLC25A20, O43772); Long-chain-fatty-acid--CoA ligase 1 (ACSL1, P33121); Acetyl-CoA carboxylase 1 (ACACA, Q13085); Malonyl-CoA decarboxylase, mitochondrial (MLYCD, O95822); Carnitine O-palmitoyltransferase 2, mitochondrial (CPT2, P23786); Carnitine O-acetyltransferase (CRAT, P43155); Transporter

Genes in the diagram
SLC22A5

Compounds and other labels in the diagram
Acetyl-CoA; Adenosine monophosphate; Adenosine triphosphate; Biotin; Carbon dioxide; Coenzyme A; Fatty Acids; L-Acetylcarnitine; L-Carnitine; Magnesium; Malonyl-CoA; Manganese; Pyrophosphate

References
PMID 1607358, PMID 8584017, PMID 14702039, PMID 12189492, PMID 7892212